Clusters of the STRING functional association network
Organism: Trichodesmium erythraeum
Each line gives the genes, then the name.

Tery_0529 (PFAM: TPR repeat Tetratricopeptide TPR_3 Tetratricopeptide TPR_2); Tery_0607 (PFAM: TPR repeat Tetratricopeptide TPR_2); Tery_0857 (KEGG: syn:sll0499 hypothetical protein); Tery_0977 (PFAM: TPR repeat Tetratricopeptide TPR_3 Tetratricopeptide TPR_4 Tetra); Tery_1102 (PFAM: TPR repeat Tetratricopeptide TPR_3 Tetratricopeptide TPR_2); Tery_1716 (PFAM: TPR repeat Tetratricopeptide TPR_4 Tetratricopeptide TPR_2); Tery_1718 (PFAM: TPR repeat Tetratricopeptide TPR_3 Tetratricopeptide TPR_4 Tetra); Tery_1822 (NB-ARC); Tery_2058 (PFAM: peptidase C14, caspase catalytic subunit p20); Tery_2471 (PFAM: WD-40 repeat peptidase C14, caspase catalytic subunit p20); Tery_2671 (PFAM: TPR repeat Tetratricopeptide TPR_2); Tery_2760 (PFAM: peptidase C14, caspase catalytic subunit p20); Tery_2811 (PFAM: TPR repeat Tetratricopeptide TPR_3 Tetratricopeptide TPR_2); Tery_3213 (PFAM: WD-40 repeat); Tery_3262 (PFAM: TPR repeat Tetratricopeptide TPR_3 Tetratricopeptide TPR_2); Tery_3497 (Peptidase-like); Tery_3607 (Conserved hypothetical protein); Tery_4625 (PFAM: WD-40 repeat peptidase C14, caspase catalytic subunit p20) -> Kinesin light chain, and Caspase domain
Tery_0977 (PFAM: TPR repeat Tetratricopeptide TPR_3 Tetratricopeptide TPR_4 Tetra); Tery_1102 (PFAM: TPR repeat Tetratricopeptide TPR_3 Tetratricopeptide TPR_2); Tery_1822 (NB-ARC); Tery_2058 (PFAM: peptidase C14, caspase catalytic subunit p20); Tery_2471 (PFAM: WD-40 repeat peptidase C14, caspase catalytic subunit p20); Tery_2760 (PFAM: peptidase C14, caspase catalytic subunit p20); Tery_3213 (PFAM: WD-40 repeat); Tery_3262 (PFAM: TPR repeat Tetratricopeptide TPR_3 Tetratricopeptide TPR_2); Tery_3497 (Peptidase-like); Tery_4625 (PFAM: WD-40 repeat peptidase C14, caspase catalytic subunit p20) -> Kinesin light chain, and Caspase domain
Tery_1102 (PFAM: TPR repeat Tetratricopeptide TPR_3 Tetratricopeptide TPR_2); Tery_1822 (NB-ARC); Tery_3262 (PFAM: TPR repeat Tetratricopeptide TPR_3 Tetratricopeptide TPR_2); Tery_3497 (Peptidase-like); Tery_4625 (PFAM: WD-40 repeat peptidase C14, caspase catalytic subunit p20) -> Kinesin light chain
Tery_0857 (KEGG: syn:sll0499 hypothetical protein); Tery_1718 (PFAM: TPR repeat Tetratricopeptide TPR_3 Tetratricopeptide TPR_4 Tetra); Tery_2671 (PFAM: TPR repeat Tetratricopeptide TPR_2); Tery_2811 (PFAM: TPR repeat Tetratricopeptide TPR_3 Tetratricopeptide TPR_2); Tery_3607 (Conserved hypothetical protein) -> Mixed, incl. Sel1-like repeat, and Kinesin light chain
Tery_3677 (PFAM: TPR repeat); Tery_3903 (PFAM: TPR repeat Tetratricopeptide TPR_2); Tery_3932 (WD-40 repeat); Tery_3933 (KEGG: ava:Ava_1557 hypothetical protein); Tery_3934 (PFAM: TPR repeat WD-40 repeat Tetratricopeptide TPR_2) -> Mixed, incl. S-layer homology domain, and ADP binding
Tery_0059 (PFAM: protein kinase WD-40 repeat); Tery_0384 (PFAM: WD-40 repeat); Tery_0639 (KEGG: gvi:glr1965 WD-repeat protein); Tery_0937 (KEGG: ana:alr7129 WD-repeat protein); Tery_1627 (PFAM: protein kinase WD-40 repeat); Tery_2226 (PFAM: WD-40 repeat); Tery_2292 (PFAM: ATPase); Tery_3206 (PFAM: WD-40 repeat); Tery_4055 (PFAM: ATPase); Tery_4804 (Response regulator receiver protein); Tery_4979 (WD-40 repeat) -> G-protein beta WD-40 repeat, and NB-ARC
Tery_0384 (PFAM: WD-40 repeat); Tery_0937 (KEGG: ana:alr7129 WD-repeat protein); Tery_2226 (PFAM: WD-40 repeat); Tery_2292 (PFAM: ATPase); Tery_4979 (WD-40 repeat) -> NB-ARC, and G-protein beta WD-40 repeat
Tery_0291 (TPR repeat); Tery_0982 (PFAM: Ankyrin); Tery_0988 (PFAM: Ankyrin); Tery_1000 (Ankyrin); Tery_1057 (PFAM: Sulfate transporter/antisigma-factor antagonist STAS Xanthine/ur); Tery_1058 (PFAM: Sulfate transporter/antisigma-factor antagonist STAS Xanthine/ur); Tery_1109 (PFAM: Mov34/MPN/PAD-1); Tery_1467 (PFAM: peptidylprolyl isomerase, FKBP-type); Tery_1568 (Protein of unknown function DUF323); Tery_2045 (Putative signal transduction protein with EFhand domain); Tery_2297 (PFAM: AAA ATPase, central region); Tery_2300 (Hypothetical protein); Tery_3227 (PFAM: Ankyrin); glpK (Glycerol kinase); Tery_3923 (PFAM: TPR repeat WD-40 repeat YD repeat Tetratricopeptide TPR_2); Tery_4609 (KEGG: ava:Ava_B0234 hypothetical protein); alaS (alanyl-tRNA synthetase) -> Mixed, incl. ANK repeat, and Adaptive Immune System
Tery_0982 (PFAM: Ankyrin); Tery_0988 (PFAM: Ankyrin); Tery_1057 (PFAM: Sulfate transporter/antisigma-factor antagonist STAS Xanthine/ur); Tery_1467 (PFAM: peptidylprolyl isomerase, FKBP-type); Tery_2045 (Putative signal transduction protein with EFhand domain); Tery_3227 (PFAM: Ankyrin); Tery_4609 (KEGG: ava:Ava_B0234 hypothetical protein) -> Mixed, incl. ANK repeat, and EF-hand domain
Tery_1109 (PFAM: Mov34/MPN/PAD-1); Tery_1568 (Protein of unknown function DUF323); Tery_2297 (PFAM: AAA ATPase, central region); Tery_2300 (Hypothetical protein); glpK (Glycerol kinase) -> Proteasomal protein catabolic process, and MPN domain
Tery_0022 (PFAM: TPR repeat Tetratricopeptide TPR_2); Tery_0023 (PFAM: TPR repeat Tetratricopeptide TPR_2); Tery_0116 (PFAM: TPR repeat Tetratricopeptide TPR_2); Tery_0626 (PFAM: TPR repeat Tetratricopeptide TPR_2); Tery_1009 (PFAM: TPR repeat Tetratricopeptide TPR_2); Tery_1251 (Methyltransferase FkbM family); Tery_1492 (PFAM: glycosyl transferase, family 2 TPR repeat Tetratricopeptide TPR_); Tery_1499 (PFAM: TPR repeat Tetratricopeptide TPR_3 Tetratricopeptide TPR_2); Tery_1518 (PFAM: TPR repeat Tetratricopeptide TPR_2); Tery_1883 (PFAM: TPR repeat Tetratricopeptide TPR_2); Tery_1947 (PFAM: TPR repeat Tetratricopeptide TPR_3 Tetratricopeptide TPR_2); Tery_1969 (PFAM: TPR repeat Tetratricopeptide TPR_2); Tery_2167 (PFAM: TPR repeat Tetratricopeptide TPR_2); Tery_2266 (PFAM: TPR repeat Tetratricopeptide TPR_2); Tery_2387 (PFAM: Tetratricopeptide TPR_2); Tery_2509 (PFAM: TPR repeat Tetratricopeptide TPR_2); Tery_2526 (PFAM: TPR repeat Tetratricopeptide TPR_3 Tetratricopeptide TPR_2); Tery_2560 (PFAM: TPR repeat Tetratricopeptide TPR_2); Tery_2708 (PFAM: TPR repeat Tetratricopeptide TPR_2); Tery_2742 (PFAM: TPR repeat Tetratricopeptide TPR_2); Tery_2853 (PFAM: TPR repeat Sel1-like repeat Tetratricopeptide TPR_3 Tetratricope); Tery_2858 (Hypothetical protein); Tery_2859 (PFAM: sulfotransferase TPR repeat Tetratricopeptide TPR_2); Tery_2862 (PFAM: TPR repeat Tetratricopeptide TPR_3 Tetratricopeptide TPR_2); Tery_2863 (PFAM: sulfotransferase TPR repeat Tetratricopeptide TPR_2); Tery_2947 (PFAM: TPR repeat Tetratricopeptide TPR_2); Tery_2953 (PFAM: TPR repeat Tetratricopeptide TPR_3 Tetratricopeptide TPR_2); Tery_3022 (PFAM: TPR repeat Tetratricopeptide TPR_2); Tery_3047 (PFAM: TPR repeat Tetratricopeptide TPR_4 Tetratricopeptide TPR_2); Tery_3075 (PFAM: TPR repeat Tetratricopeptide TPR_2); Tery_3148 (PFAM: TPR repeat Tetratricopeptide TPR_2); Tery_3235 (PFAM: TPR repeat Tetratricopeptide TPR_4 Tetratricopeptide TPR_2); Tery_3314 (PFAM: TPR repeat Tetratricopeptide TPR_2); Tery_3371 (PFAM: glycosyl transferase, family 2 TPR repeat Tetratricopeptide TPR_); Tery_3569 (PFAM: TPR repeat Tetratricopeptide TPR_2); Tery_3751 (PFAM: TPR repeat Tetratricopeptide TPR_3 Tetratricopeptide TPR_2); Tery_3754 (KEGG: ava:Ava_1043 methyltransferase FkbM); Tery_3796 (PFAM: TPR repeat Tetratricopeptide TPR_3 Tetratricopeptide TPR_2); Tery_3965 (PFAM: TPR repeat Tetratricopeptide TPR_2); Tery_4437 (PFAM: glycosyl transferase, family 2 TPR repeat Tetratricopeptide TPR_); Tery_4626 (PFAM: TPR repeat Tetratricopeptide TPR_2); Tery_4723 (PFAM: TPR repeat Tetratricopeptide TPR_2); Tery_4767 (PFAM: sulfotransferase TPR repeat Tetratricopeptide TPR_2); Tery_4768 (PFAM: sulfotransferase TPR repeat Tetratricopeptide TPR_2); Tery_4770 (PFAM: sulfotransferase TPR repeat Tetratricopeptide TPR_2); Tery_4782 (PFAM: protein kinase TPR repeat Tetratricopeptide TPR_2); Tery_4913 (KEGG: ava:Ava_0153 serine/threonine protein kinase); Tery_4945 (PFAM: TPR repeat Tetratricopeptide TPR_2); Tery_5036 (PFAM: TPR repeat Tetratricopeptide TPR_2) -> TPR repeat
Tery_0022 (PFAM: TPR repeat Tetratricopeptide TPR_2); Tery_0023 (PFAM: TPR repeat Tetratricopeptide TPR_2); Tery_0116 (PFAM: TPR repeat Tetratricopeptide TPR_2); Tery_0626 (PFAM: TPR repeat Tetratricopeptide TPR_2); Tery_1009 (PFAM: TPR repeat Tetratricopeptide TPR_2); Tery_1251 (Methyltransferase FkbM family); Tery_1492 (PFAM: glycosyl transferase, family 2 TPR repeat Tetratricopeptide TPR_); Tery_1499 (PFAM: TPR repeat Tetratricopeptide TPR_3 Tetratricopeptide TPR_2); Tery_1518 (PFAM: TPR repeat Tetratricopeptide TPR_2); Tery_1883 (PFAM: TPR repeat Tetratricopeptide TPR_2); Tery_1947 (PFAM: TPR repeat Tetratricopeptide TPR_3 Tetratricopeptide TPR_2); Tery_1969 (PFAM: TPR repeat Tetratricopeptide TPR_2); Tery_2167 (PFAM: TPR repeat Tetratricopeptide TPR_2); Tery_2266 (PFAM: TPR repeat Tetratricopeptide TPR_2); Tery_2387 (PFAM: Tetratricopeptide TPR_2); Tery_2509 (PFAM: TPR repeat Tetratricopeptide TPR_2); Tery_2526 (PFAM: TPR repeat Tetratricopeptide TPR_3 Tetratricopeptide TPR_2); Tery_2560 (PFAM: TPR repeat Tetratricopeptide TPR_2); Tery_2708 (PFAM: TPR repeat Tetratricopeptide TPR_2); Tery_2742 (PFAM: TPR repeat Tetratricopeptide TPR_2); Tery_2853 (PFAM: TPR repeat Sel1-like repeat Tetratricopeptide TPR_3 Tetratricope); Tery_2862 (PFAM: TPR repeat Tetratricopeptide TPR_3 Tetratricopeptide TPR_2); Tery_2863 (PFAM: sulfotransferase TPR repeat Tetratricopeptide TPR_2); Tery_2947 (PFAM: TPR repeat Tetratricopeptide TPR_2); Tery_2953 (PFAM: TPR repeat Tetratricopeptide TPR_3 Tetratricopeptide TPR_2); Tery_3022 (PFAM: TPR repeat Tetratricopeptide TPR_2); Tery_3047 (PFAM: TPR repeat Tetratricopeptide TPR_4 Tetratricopeptide TPR_2); Tery_3148 (PFAM: TPR repeat Tetratricopeptide TPR_2); Tery_3235 (PFAM: TPR repeat Tetratricopeptide TPR_4 Tetratricopeptide TPR_2); Tery_3314 (PFAM: TPR repeat Tetratricopeptide TPR_2); Tery_3371 (PFAM: glycosyl transferase, family 2 TPR repeat Tetratricopeptide TPR_); Tery_3751 (PFAM: TPR repeat Tetratricopeptide TPR_3 Tetratricopeptide TPR_2); Tery_3754 (KEGG: ava:Ava_1043 methyltransferase FkbM); Tery_3796 (PFAM: TPR repeat Tetratricopeptide TPR_3 Tetratricopeptide TPR_2); Tery_3965 (PFAM: TPR repeat Tetratricopeptide TPR_2); Tery_4437 (PFAM: glycosyl transferase, family 2 TPR repeat Tetratricopeptide TPR_); Tery_4626 (PFAM: TPR repeat Tetratricopeptide TPR_2); Tery_4723 (PFAM: TPR repeat Tetratricopeptide TPR_2); Tery_4767 (PFAM: sulfotransferase TPR repeat Tetratricopeptide TPR_2); Tery_4768 (PFAM: sulfotransferase TPR repeat Tetratricopeptide TPR_2); Tery_4770 (PFAM: sulfotransferase TPR repeat Tetratricopeptide TPR_2); Tery_4782 (PFAM: protein kinase TPR repeat Tetratricopeptide TPR_2); Tery_4945 (PFAM: TPR repeat Tetratricopeptide TPR_2); Tery_5036 (PFAM: TPR repeat Tetratricopeptide TPR_2) -> TPR repeat
Tery_0022 (PFAM: TPR repeat Tetratricopeptide TPR_2); Tery_0023 (PFAM: TPR repeat Tetratricopeptide TPR_2); Tery_0116 (PFAM: TPR repeat Tetratricopeptide TPR_2); Tery_0626 (PFAM: TPR repeat Tetratricopeptide TPR_2); Tery_1009 (PFAM: TPR repeat Tetratricopeptide TPR_2); Tery_1251 (Methyltransferase FkbM family); Tery_1492 (PFAM: glycosyl transferase, family 2 TPR repeat Tetratricopeptide TPR_); Tery_1499 (PFAM: TPR repeat Tetratricopeptide TPR_3 Tetratricopeptide TPR_2); Tery_1518 (PFAM: TPR repeat Tetratricopeptide TPR_2); Tery_1883 (PFAM: TPR repeat Tetratricopeptide TPR_2); Tery_1947 (PFAM: TPR repeat Tetratricopeptide TPR_3 Tetratricopeptide TPR_2); Tery_1969 (PFAM: TPR repeat Tetratricopeptide TPR_2); Tery_2167 (PFAM: TPR repeat Tetratricopeptide TPR_2); Tery_2266 (PFAM: TPR repeat Tetratricopeptide TPR_2); Tery_2387 (PFAM: Tetratricopeptide TPR_2); Tery_2509 (PFAM: TPR repeat Tetratricopeptide TPR_2); Tery_2526 (PFAM: TPR repeat Tetratricopeptide TPR_3 Tetratricopeptide TPR_2); Tery_2560 (PFAM: TPR repeat Tetratricopeptide TPR_2); Tery_2708 (PFAM: TPR repeat Tetratricopeptide TPR_2); Tery_2742 (PFAM: TPR repeat Tetratricopeptide TPR_2); Tery_2853 (PFAM: TPR repeat Sel1-like repeat Tetratricopeptide TPR_3 Tetratricope); Tery_2862 (PFAM: TPR repeat Tetratricopeptide TPR_3 Tetratricopeptide TPR_2); Tery_2863 (PFAM: sulfotransferase TPR repeat Tetratricopeptide TPR_2); Tery_2947 (PFAM: TPR repeat Tetratricopeptide TPR_2); Tery_2953 (PFAM: TPR repeat Tetratricopeptide TPR_3 Tetratricopeptide TPR_2); Tery_3047 (PFAM: TPR repeat Tetratricopeptide TPR_4 Tetratricopeptide TPR_2); Tery_3148 (PFAM: TPR repeat Tetratricopeptide TPR_2); Tery_3314 (PFAM: TPR repeat Tetratricopeptide TPR_2); Tery_3751 (PFAM: TPR repeat Tetratricopeptide TPR_3 Tetratricopeptide TPR_2); Tery_3754 (KEGG: ava:Ava_1043 methyltransferase FkbM); Tery_3796 (PFAM: TPR repeat Tetratricopeptide TPR_3 Tetratricopeptide TPR_2); Tery_3965 (PFAM: TPR repeat Tetratricopeptide TPR_2); Tery_4437 (PFAM: glycosyl transferase, family 2 TPR repeat Tetratricopeptide TPR_); Tery_4626 (PFAM: TPR repeat Tetratricopeptide TPR_2); Tery_4723 (PFAM: TPR repeat Tetratricopeptide TPR_2); Tery_4767 (PFAM: sulfotransferase TPR repeat Tetratricopeptide TPR_2); Tery_4782 (PFAM: protein kinase TPR repeat Tetratricopeptide TPR_2); Tery_4945 (PFAM: TPR repeat Tetratricopeptide TPR_2); Tery_5036 (PFAM: TPR repeat Tetratricopeptide TPR_2) -> TPR repeat
Tery_0022 (PFAM: TPR repeat Tetratricopeptide TPR_2); Tery_0023 (PFAM: TPR repeat Tetratricopeptide TPR_2); Tery_0626 (PFAM: TPR repeat Tetratricopeptide TPR_2); Tery_1009 (PFAM: TPR repeat Tetratricopeptide TPR_2); Tery_1251 (Methyltransferase FkbM family); Tery_1492 (PFAM: glycosyl transferase, family 2 TPR repeat Tetratricopeptide TPR_); Tery_1499 (PFAM: TPR repeat Tetratricopeptide TPR_3 Tetratricopeptide TPR_2); Tery_1883 (PFAM: TPR repeat Tetratricopeptide TPR_2); Tery_1947 (PFAM: TPR repeat Tetratricopeptide TPR_3 Tetratricopeptide TPR_2); Tery_1969 (PFAM: TPR repeat Tetratricopeptide TPR_2); Tery_2167 (PFAM: TPR repeat Tetratricopeptide TPR_2); Tery_2266 (PFAM: TPR repeat Tetratricopeptide TPR_2); Tery_2509 (PFAM: TPR repeat Tetratricopeptide TPR_2); Tery_2526 (PFAM: TPR repeat Tetratricopeptide TPR_3 Tetratricopeptide TPR_2); Tery_2560 (PFAM: TPR repeat Tetratricopeptide TPR_2); Tery_2708 (PFAM: TPR repeat Tetratricopeptide TPR_2); Tery_2742 (PFAM: TPR repeat Tetratricopeptide TPR_2); Tery_2853 (PFAM: TPR repeat Sel1-like repeat Tetratricopeptide TPR_3 Tetratricope); Tery_2863 (PFAM: sulfotransferase TPR repeat Tetratricopeptide TPR_2); Tery_2947 (PFAM: TPR repeat Tetratricopeptide TPR_2); Tery_2953 (PFAM: TPR repeat Tetratricopeptide TPR_3 Tetratricopeptide TPR_2); Tery_3047 (PFAM: TPR repeat Tetratricopeptide TPR_4 Tetratricopeptide TPR_2); Tery_3148 (PFAM: TPR repeat Tetratricopeptide TPR_2); Tery_3314 (PFAM: TPR repeat Tetratricopeptide TPR_2); Tery_3751 (PFAM: TPR repeat Tetratricopeptide TPR_3 Tetratricopeptide TPR_2); Tery_3754 (KEGG: ava:Ava_1043 methyltransferase FkbM); Tery_3796 (PFAM: TPR repeat Tetratricopeptide TPR_3 Tetratricopeptide TPR_2); Tery_3965 (PFAM: TPR repeat Tetratricopeptide TPR_2); Tery_4437 (PFAM: glycosyl transferase, family 2 TPR repeat Tetratricopeptide TPR_); Tery_4626 (PFAM: TPR repeat Tetratricopeptide TPR_2); Tery_4723 (PFAM: TPR repeat Tetratricopeptide TPR_2); Tery_4782 (PFAM: protein kinase TPR repeat Tetratricopeptide TPR_2); Tery_4945 (PFAM: TPR repeat Tetratricopeptide TPR_2); Tery_5036 (PFAM: TPR repeat Tetratricopeptide TPR_2) -> TPR repeat
Tery_0023 (PFAM: TPR repeat Tetratricopeptide TPR_2); Tery_0626 (PFAM: TPR repeat Tetratricopeptide TPR_2); Tery_1009 (PFAM: TPR repeat Tetratricopeptide TPR_2); Tery_1251 (Methyltransferase FkbM family); Tery_1499 (PFAM: TPR repeat Tetratricopeptide TPR_3 Tetratricopeptide TPR_2); Tery_1947 (PFAM: TPR repeat Tetratricopeptide TPR_3 Tetratricopeptide TPR_2); Tery_1969 (PFAM: TPR repeat Tetratricopeptide TPR_2); Tery_2266 (PFAM: TPR repeat Tetratricopeptide TPR_2); Tery_2509 (PFAM: TPR repeat Tetratricopeptide TPR_2); Tery_2560 (PFAM: TPR repeat Tetratricopeptide TPR_2); Tery_2708 (PFAM: TPR repeat Tetratricopeptide TPR_2); Tery_2742 (PFAM: TPR repeat Tetratricopeptide TPR_2); Tery_2863 (PFAM: sulfotransferase TPR repeat Tetratricopeptide TPR_2); Tery_2947 (PFAM: TPR repeat Tetratricopeptide TPR_2); Tery_2953 (PFAM: TPR repeat Tetratricopeptide TPR_3 Tetratricopeptide TPR_2); Tery_3047 (PFAM: TPR repeat Tetratricopeptide TPR_4 Tetratricopeptide TPR_2); Tery_3148 (PFAM: TPR repeat Tetratricopeptide TPR_2); Tery_3751 (PFAM: TPR repeat Tetratricopeptide TPR_3 Tetratricopeptide TPR_2); Tery_3754 (KEGG: ava:Ava_1043 methyltransferase FkbM); Tery_3796 (PFAM: TPR repeat Tetratricopeptide TPR_3 Tetratricopeptide TPR_2); Tery_3965 (PFAM: TPR repeat Tetratricopeptide TPR_2); Tery_4626 (PFAM: TPR repeat Tetratricopeptide TPR_2); Tery_4723 (PFAM: TPR repeat Tetratricopeptide TPR_2); Tery_5036 (PFAM: TPR repeat Tetratricopeptide TPR_2) -> TPR repeat
Tery_0626 (PFAM: TPR repeat Tetratricopeptide TPR_2); Tery_1499 (PFAM: TPR repeat Tetratricopeptide TPR_3 Tetratricopeptide TPR_2); Tery_1969 (PFAM: TPR repeat Tetratricopeptide TPR_2); Tery_2266 (PFAM: TPR repeat Tetratricopeptide TPR_2); Tery_2560 (PFAM: TPR repeat Tetratricopeptide TPR_2); Tery_2708 (PFAM: TPR repeat Tetratricopeptide TPR_2); Tery_2742 (PFAM: TPR repeat Tetratricopeptide TPR_2); Tery_2863 (PFAM: sulfotransferase TPR repeat Tetratricopeptide TPR_2); Tery_2947 (PFAM: TPR repeat Tetratricopeptide TPR_2); Tery_3047 (PFAM: TPR repeat Tetratricopeptide TPR_4 Tetratricopeptide TPR_2); Tery_3148 (PFAM: TPR repeat Tetratricopeptide TPR_2); Tery_3751 (PFAM: TPR repeat Tetratricopeptide TPR_3 Tetratricopeptide TPR_2); Tery_3796 (PFAM: TPR repeat Tetratricopeptide TPR_3 Tetratricopeptide TPR_2); Tery_3965 (PFAM: TPR repeat Tetratricopeptide TPR_2); Tery_4723 (PFAM: TPR repeat Tetratricopeptide TPR_2); Tery_5036 (PFAM: TPR repeat Tetratricopeptide TPR_2) -> Tetratricopeptide repeats
Tery_0626 (PFAM: TPR repeat Tetratricopeptide TPR_2); Tery_2266 (PFAM: TPR repeat Tetratricopeptide TPR_2); Tery_3047 (PFAM: TPR repeat Tetratricopeptide TPR_4 Tetratricopeptide TPR_2); Tery_3796 (PFAM: TPR repeat Tetratricopeptide TPR_3 Tetratricopeptide TPR_2); Tery_3965 (PFAM: TPR repeat Tetratricopeptide TPR_2) -> HAT (Half-A-TPR) repeat, and Peptidase S1, PA clan, chymotrypsin-like fold
Tery_1969 (PFAM: TPR repeat Tetratricopeptide TPR_2); Tery_2560 (PFAM: TPR repeat Tetratricopeptide TPR_2); Tery_2742 (PFAM: TPR repeat Tetratricopeptide TPR_2); Tery_2947 (PFAM: TPR repeat Tetratricopeptide TPR_2); Tery_3751 (PFAM: TPR repeat Tetratricopeptide TPR_3 Tetratricopeptide TPR_2); Tery_4723 (PFAM: TPR repeat Tetratricopeptide TPR_2); Tery_5036 (PFAM: TPR repeat Tetratricopeptide TPR_2) -> Mixed, incl. Receptor-mediated virion attachment to host cell, and UDP-N-acetylglucosamine--peptide N-acetylglucosaminyltransferase 110kDa subunit
Tery_0023 (PFAM: TPR repeat Tetratricopeptide TPR_2); Tery_1009 (PFAM: TPR repeat Tetratricopeptide TPR_2); Tery_1251 (Methyltransferase FkbM family); Tery_1947 (PFAM: TPR repeat Tetratricopeptide TPR_3 Tetratricopeptide TPR_2); Tery_2509 (PFAM: TPR repeat Tetratricopeptide TPR_2); Tery_2953 (PFAM: TPR repeat Tetratricopeptide TPR_3 Tetratricopeptide TPR_2); Tery_3754 (KEGG: ava:Ava_1043 methyltransferase FkbM); Tery_4626 (PFAM: TPR repeat Tetratricopeptide TPR_2) -> Mixed, incl. Methyltransferase FkbM, and Receptor-mediated virion attachment to host cell
Tery_1492 (PFAM: glycosyl transferase, family 2 TPR repeat Tetratricopeptide TPR_); Tery_1883 (PFAM: TPR repeat Tetratricopeptide TPR_2); Tery_2167 (PFAM: TPR repeat Tetratricopeptide TPR_2); Tery_2526 (PFAM: TPR repeat Tetratricopeptide TPR_3 Tetratricopeptide TPR_2); Tery_2853 (PFAM: TPR repeat Sel1-like repeat Tetratricopeptide TPR_3 Tetratricope); Tery_4437 (PFAM: glycosyl transferase, family 2 TPR repeat Tetratricopeptide TPR_); Tery_4945 (PFAM: TPR repeat Tetratricopeptide TPR_2) -> Mixed, incl. Other types of O-glycan biosynthesis, and Glycosyl transferases group 1
Tery_0172 (Conserved hypothetical protein); Tery_0275 (PFAM: glucose-methanol-choline oxidoreductase GMC oxidoreductase); Tery_0279 (KEGG: ava:Ava_B0180 hypothetical protein); Tery_0280 (KEGG: ava:Ava_B0181 hypothetical protein); Tery_0545 (KEGG: ana:alr0761 unknown protein); Tery_0568 (KEGG: ana:alr7233 unknown protein); Tery_0777 (KEGG: ava:Ava_3099 hypothetical protein); Tery_1077 (PFAM: glucose-methanol-choline oxidoreductase); Tery_2470 (Hypothetical protein); Tery_2472 (KEGG: ana:alr0975 similar to phytochelatin synthase) -> Mixed, incl. GMC oxidoreductase, and Predicted membrane protein (DUF2231)
Tery_0275 (PFAM: glucose-methanol-choline oxidoreductase GMC oxidoreductase); Tery_0279 (KEGG: ava:Ava_B0180 hypothetical protein); Tery_0280 (KEGG: ava:Ava_B0181 hypothetical protein); Tery_0777 (KEGG: ava:Ava_3099 hypothetical protein); Tery_1077 (PFAM: glucose-methanol-choline oxidoreductase) -> GMC oxidoreductase, and Predicted membrane protein (DUF2231)
Tery_0120 (PFAM: sulfotransferase); Tery_0256 (KEGG: mta:Moth_2225 hypothetical protein); Tery_1358 (PFAM: sulfotransferase); Tery_1419 (PFAM: sulfotransferase); Tery_1596 (KEGG: ava:Ava_3624 hypothetical protein); Tery_1597 (KEGG: ava:Ava_3623 hypothetical protein); Tery_2674 (TIGRFAM: chromate transporter, chromate ion transporter (CHR) family); Tery_2675 (PFAM: sulfotransferase); Tery_2676 (Hypothetical protein); Tery_2861 (PFAM: sulfotransferase TPR repeat Tetratricopeptide TPR_2); Tery_3140 (PFAM: sulfotransferase TPR repeat Tetratricopeptide TPR_2); Tery_3931 (PFAM: polysaccharide deacetylase); Tery_4120 (Conserved hypothetical protein); Tery_4121 (PFAM: sulfotransferase); Tery_4123 (Hypothetical protein); Tery_4124 (PFAM: glycosyl transferase, group 1); Tery_4125 (PFAM: glycosyl transferase, family 2); Tery_4383 (Hypothetical protein) -> Mixed, incl. Sulfotransferase family, and Sulfotransferase domain
Tery_0120 (PFAM: sulfotransferase); Tery_1358 (PFAM: sulfotransferase); Tery_1419 (PFAM: sulfotransferase); Tery_2674 (TIGRFAM: chromate transporter, chromate ion transporter (CHR) family); Tery_2675 (PFAM: sulfotransferase); Tery_2676 (Hypothetical protein); Tery_2861 (PFAM: sulfotransferase TPR repeat Tetratricopeptide TPR_2); Tery_3140 (PFAM: sulfotransferase TPR repeat Tetratricopeptide TPR_2); Tery_3931 (PFAM: polysaccharide deacetylase); Tery_4121 (PFAM: sulfotransferase); Tery_4383 (Hypothetical protein) -> Mixed, incl. Protein-tyrosine sulfotransferase-like, and Heparan sulfate sulfotransferase
Tery_0120 (PFAM: sulfotransferase); Tery_1358 (PFAM: sulfotransferase); Tery_1419 (PFAM: sulfotransferase); Tery_2861 (PFAM: sulfotransferase TPR repeat Tetratricopeptide TPR_2); Tery_3140 (PFAM: sulfotransferase TPR repeat Tetratricopeptide TPR_2); Tery_4121 (PFAM: sulfotransferase) -> Heparan sulfate sulfotransferase, and Protein-tyrosine sulfotransferase-like
Tery_1596 (KEGG: ava:Ava_3624 hypothetical protein); Tery_1597 (KEGG: ava:Ava_3623 hypothetical protein); Tery_4123 (Hypothetical protein); Tery_4124 (PFAM: glycosyl transferase, group 1); Tery_4125 (PFAM: glycosyl transferase, family 2) -> Mixed, incl. Regulation of cell division, and Glycosyl transferase family 2
Tery_0088 (PFAM: Forkhead-associated protein kinase); Tery_0184 (PFAM: protein kinase WD-40 repeat); Tery_0247 (PFAM: protein kinase protein of unknown function DUF323); Tery_0460 (PFAM: protein kinase protein of unknown function DUF323); Tery_0461 (PFAM: protein kinase protein of unknown function DUF323); Tery_0462 (PFAM: protein kinase protein of unknown function DUF323); Tery_0463 (PFAM: protein kinase protein of unknown function DUF323); Tery_0619 (PFAM: protein phosphatase 2C-like); Tery_0621 (PFAM: Forkhead-associated protein kinase); Tery_0858 (PFAM: protein kinase TPR repeat Tetratricopeptide TPR_2); Tery_1030 (PFAM: Forkhead-associated protein kinase); Tery_1036 (PFAM: protein kinase protein of unknown function DUF323); Tery_1110 (PFAM: Forkhead-associated); Tery_1668 (PFAM: protein kinase); Tery_1722 (PFAM: protein kinase GUN4-like); Tery_1723 (PFAM: protein kinase GUN4-like); Tery_1950 (PFAM: protein phosphatase 2C-like); Tery_2033 (PFAM: protein kinase WD-40 repeat); Tery_2051 (PFAM: protein kinase); Tery_2064 (PFAM: protein kinase pentapeptide repeat); Tery_2348 (PFAM: protein kinase); Tery_2594 (KEGG: ana:alr7232 ser/thr protein kinase); Tery_2609 (PFAM: protein kinase RDD domain containing protein); Tery_2610 (FHA domain containing protein); Tery_2769 (PFAM: Extracellular ligand-binding receptor); Tery_2829 (PFAM: protein kinase protein of unknown function DUF323); Tery_2831 (PFAM: protein kinase protein of unknown function DUF323); Tery_2857 (PFAM: protein kinase adenylyl cyclase class-3/4/guanylyl cyclase GAF); Tery_3145 (Protein serine/threonine phosphatases); Tery_3150 (PFAM: protein kinase); Tery_3297 (Protein serine/threonine phosphatases); Tery_3333 (KEGG: ava:Ava_A0005 hypothetical protein); Tery_3334 (PFAM: von Willebrand factor, type A); Tery_3335 (PFAM: Forkhead-associated); Tery_3336 (Protein serine/threonine phosphatases); Tery_3337 (PFAM: protein kinase TPR repeat Tetratricopeptide TPR_4 Tetratricopept); Tery_3345 (PFAM: protein kinase); Tery_3400 (PFAM: protein kinase pentapeptide repeat); Tery_3510 (PFAM: protein kinase); Tery_3681 (PFAM: protein kinase WD-40 repeat); Tery_3863 (PFAM: protein kinase GAF); Tery_4060 (PFAM: protein kinase WD-40 repeat); Tery_4411 (PFAM: protein kinase); Tery_4467 (PFAM: protein kinase WD-40 repeat); Tery_4781 (PFAM: protein kinase TPR repeat Tetratricopeptide TPR_2) -> Protein kinase domain, and Protein dephosphorylation
